# Pyrimidine metabolism - Mesotoga prima
KEGG pathway mpg00240
Organism: Mesotoga prima (Prokaryotes > Bacteria > Thermotogota > Mesotoga)
The steps and any description are KEGG's general ones. This genome's genes are matched to them by orthology.
Class: Metabolism > Nucleotide metabolism

Pyrimidine ribonucleotide biosynthesis, UMP => UDP/UTP,CDP/CTP (module M00052, complete in this genome):
1. UMP <=> UDP. ATP + UMP <=> ADP + UDP (R00158, EC 2.7.4.22). Catalysed by uridylate kinase: Theba_0204.
2. UDP <=> UTP. ATP + UDP <=> ADP + UTP (R00156, EC 2.7.4.6). Catalysed by nucleoside-diphosphate kinase: Theba_1336.
3. UTP => CTP. ATP + UTP + Ammonia <=> ADP + Orthophosphate + CTP (R00571, EC 6.3.4.2). Catalysed by CTP synthase: Theba_0815. Alternatively: ATP + UTP + L-Glutamine + H2O <=> ADP + Orthophosphate + CTP + L-Glutamate (R00573, EC 6.3.4.2). Catalysed by CTP synthase: Theba_0815.
4. CTP <=> CDP. ATP + CDP <=> ADP + CTP (R00570, EC 2.7.4.6). Catalysed by nucleoside-diphosphate kinase: Theba_1336.

Pyrimidine deoxyribonucleotide biosynthesis, UDP => dTTP (module M00938, partly present):
1. UDP => dUDP. Reaction R02018. No gene is listed for this step.
2. dUDP <=> dUTP. ATP + dUDP <=> ADP + dUTP (R02331, EC 2.7.4.6). Catalysed by nucleoside-diphosphate kinase: Theba_1336.
3. dUTP => dUMP. Reaction R02100. No gene is listed for this step.
4. dUMP => dTMP. 5,10-Methylenetetrahydrofolate + dUMP + NADPH + H+ <=> Tetrahydrofolate + dTMP + NADP+ (R06613, EC 2.1.1.148). Catalysed by thymidylate synthase (FAD): Theba_0527.
5. dTMP => dTDP. ATP + dTMP <=> ADP + dTDP (R02094, EC 2.7.4.9). Catalysed by dTMP kinase: Theba_0029.
6. dTDP <=> dTTP. ATP + dTDP <=> ADP + dTTP (R02093, EC 2.7.4.6). Catalysed by nucleoside-diphosphate kinase: Theba_1336.

Further reactions:
- 5,6-Dihydrouracil <=> 3-Ureidopropionate. 5,6-Dihydrouracil + H2O <=> 3-Ureidopropionate (R02269, EC 3.5.2.2). Catalysed by dihydropyrimidinase: Theba_0939.
- (R)-5,6-Dihydrothymine <=> (R)-3-Ureidoisobutyrate. (R)-5,6-Dihydrothymine + H2O <=> (R)-3-Ureidoisobutyrate (R03055, EC 3.5.2.2). Catalysed by dihydropyrimidinase: Theba_0939.
- Uracil => UMP. UMP + Diphosphate <=> Uracil + 5-Phospho-alpha-D-ribose 1-diphosphate (R00966, EC 2.4.2.9). Catalysed by uracil phosphoribosyltransferase: Theba_0280.
- UMP => Uridine. UMP + H2O <=> Uridine + Orthophosphate (R00963, EC 3.1.3.5). Catalysed by 5'/3'-nucleotidase: Theba_0927, Theba_1540; 5'-nucleotidase / UDP-sugar diphosphatase: Theba_0112, Theba_1342.
- Uridine => UMP. ATP + Uridine <=> ADP + UMP (R00964, EC 2.7.1.48). Catalysed by uridine kinase: Theba_0364, Theba_1460.
- Uracil <=> Pseudouridine 5'-phosphate. Uracil + D-Ribose 5-phosphate <=> Pseudouridine 5'-phosphate + H2O (R01055, EC 4.2.1.70). Catalysed by pseudouridylate synthase: Theba_1470.
- Uridine => UMP. UTP + Uridine <=> UDP + UMP (R00967). Catalysed by uridine kinase: Theba_0364, Theba_1460.
- Uridine => UMP. GTP + Uridine <=> GDP + UMP (R00968, EC 2.7.1.48). Catalysed by uridine kinase: Theba_0364, Theba_1460.
- Uridine => UMP. ITP + Uridine <=> IDP + UMP (R00970). Catalysed by uridine kinase: Theba_0364, Theba_1460.
- Uridine <=> Uracil. Uridine + Orthophosphate <=> Uracil + alpha-D-Ribose 1-phosphate (R01876, EC 2.4.2.2, 2.4.2.3). Catalysed by pyrimidine-nucleoside phosphorylase: Theba_0381; uridine phosphorylase: Theba_1703, Theba_1770, Theba_2249.
- Uridine => UMP. dGTP + Uridine <=> dGDP + UMP (R01880). Catalysed by uridine kinase: Theba_0364, Theba_1460.
- Uridine => UMP. dTTP + Uridine <=> dTDP + UMP (R02097). Catalysed by uridine kinase: Theba_0364, Theba_1460.
- Uridine => UMP. dCTP + Uridine <=> dCDP + UMP (R02327). Catalysed by uridine kinase: Theba_0364, Theba_1460.
- Uridine => UMP. dUTP + Uridine <=> dUDP + UMP (R02332). Catalysed by uridine kinase: Theba_0364, Theba_1460.
- dUMP => dUDP. ATP + dUMP <=> ADP + dUDP (R02098, EC 2.7.4.9). Catalysed by dTMP kinase: Theba_0029.
- dUMP => Deoxyuridine. dUMP + H2O <=> Deoxyuridine + Orthophosphate (R02102, EC 3.1.3.5). Catalysed by 5'/3'-nucleotidase: Theba_0927, Theba_1540; 5'-nucleotidase / UDP-sugar diphosphatase: Theba_0112, Theba_1342.
- Deoxyuridine => dUMP. ATP + Deoxyuridine <=> ADP + dUMP (R02099, EC 2.7.1.21). Catalysed by thymidine kinase: Theba_0282.
- Deoxyuridine <=> Uracil. Deoxyuridine + Orthophosphate <=> Uracil + 2-Deoxy-D-ribose 1-phosphate (R02484, EC 2.4.2.2, 2.4.2.3). Catalysed by pyrimidine-nucleoside phosphorylase: Theba_0381; uridine phosphorylase: Theba_1703, Theba_1770, Theba_2249.
- dTMP => Thymidine. dTMP + H2O <=> Thymidine + Orthophosphate (R01569, EC 3.1.3.5). Catalysed by 5'/3'-nucleotidase: Theba_0927, Theba_1540; 5'-nucleotidase / UDP-sugar diphosphatase: Theba_0112, Theba_1342.
- Thymidine => dTMP. ATP + Thymidine <=> ADP + dTMP (R01567, EC 2.7.1.21). Catalysed by thymidine kinase: Theba_0282.
- Thymidine <=> Thymine + 2-Deoxy-D-ribose 1-phosphate. Thymidine + Orthophosphate <=> Thymine + 2-Deoxy-D-ribose 1-phosphate (R01570, EC 2.4.2.2). Catalysed by pyrimidine-nucleoside phosphorylase: Theba_0381.
- dTTP => dTMP. dTTP + H2O <=> dTMP + Diphosphate (R11323, EC 3.6.1.9, 3.6.1.-). Catalysed by nucleoside triphosphate diphosphatase: Theba_1893; nucleoside triphosphate pyrophosphatase: Theba_0576.
- UTP => UMP. UTP + H2O <=> UMP + Diphosphate (R00662, EC 3.6.1.9, 3.6.1.-). Catalysed by nucleoside triphosphate diphosphatase: Theba_1893; nucleoside triphosphate pyrophosphatase: Theba_0576.
- UTP => dUTP. UTP + Formate <=> dUTP + CO2 + H2O (R11635, EC 1.1.98.6). Catalysed by ribonucleoside-triphosphate reductase (formate): Theba_0758.
- CTP => CMP. CTP + H2O <=> CMP + Diphosphate (R00515, EC 3.6.1.9, 3.6.1.-). Catalysed by nucleoside triphosphate diphosphatase: Theba_1893; nucleoside triphosphate pyrophosphatase: Theba_0576.
- Cytosine <=> Cytidine. Cytidine + Orthophosphate <=> Cytosine + alpha-D-Ribose 1-phosphate (R02296, EC 2.4.2.2). Catalysed by pyrimidine-nucleoside phosphorylase: Theba_0381.
- Cytidine => CMP. ATP + Cytidine <=> ADP + CMP (R00513, EC 2.7.1.48). Catalysed by uridine kinase: Theba_0364, Theba_1460.
- CMP => Cytidine. CMP + H2O <=> Cytidine + Orthophosphate (R00511, EC 3.1.3.5). Catalysed by 5'/3'-nucleotidase: Theba_0927, Theba_1540; 5'-nucleotidase / UDP-sugar diphosphatase: Theba_0112, Theba_1342.
- Cytidine => CMP. UTP + Cytidine <=> UDP + CMP (R00516). Catalysed by uridine kinase: Theba_0364, Theba_1460.
- CMP <=> CDP. ATP + CMP <=> ADP + CDP (R00512, EC 2.7.4.25). Catalysed by pantoate ligase / CMP/dCMP kinase: Theba_1041.
- dCDP <=> dCTP. ATP + dCDP <=> ADP + dCTP (R02326, EC 2.7.4.6). Catalysed by nucleoside-diphosphate kinase: Theba_1336.
- dCMP => dUMP. dCMP + H2O <=> dUMP + Ammonia (R01663, EC 3.5.4.12). Catalysed by dCMP deaminase: Theba_0841.
- dCMP => Deoxycytidine. dCMP + H2O <=> Deoxycytidine + Orthophosphate (R01664, EC 3.1.3.5). Catalysed by 5'/3'-nucleotidase: Theba_0927, Theba_1540; 5'-nucleotidase / UDP-sugar diphosphatase: Theba_0112, Theba_1342.
- Deoxycytidine => dCMP. ATP + Deoxycytidine <=> ADP + dCMP (R01666, EC 2.7.1.74). Catalysed by deoxyadenosine/deoxycytidine kinase: Theba_0413, Theba_0964.
- dCMP <=> dCDP. ATP + dCMP <=> ADP + dCDP (R01665, EC 2.7.4.25). Catalysed by pantoate ligase / CMP/dCMP kinase: Theba_1041.
- 2'-Deoxy-5-hydroxymethylcytidine-5'-diphosphate => 2'-Deoxy-5-hydroxymethylcytidine-5'-triphosphate. 2'-Deoxy-5-hydroxymethylcytidine-5'-diphosphate + ATP <=> 2'-Deoxy-5-hydroxymethylcytidine-5'-triphosphate + ADP (R00139, EC 2.7.4.6). Catalysed by nucleoside-diphosphate kinase: Theba_1336.
- Deoxycytidine => Deoxyuridine. Deoxycytidine + H2O <=> Deoxyuridine + Ammonia (R02485, EC 3.5.4.5). Catalysed by cytidine deaminase: Theba_0356.
- Cytidine => CMP. GTP + Cytidine <=> GDP + CMP (R00517, EC 2.7.1.48). Catalysed by uridine kinase: Theba_0364, Theba_1460.
- Cytidine => CMP. dATP + Cytidine <=> dADP + CMP (R01548). Catalysed by uridine kinase: Theba_0364, Theba_1460.
- Cytidine => Uridine. Cytidine + H2O <=> Uridine + Ammonia (R01878, EC 3.5.4.5). Catalysed by cytidine deaminase: Theba_0356.
- Cytidine => CMP. dGTP + Cytidine <=> dGDP + CMP (R02091). Catalysed by uridine kinase: Theba_0364, Theba_1460.
- Cytidine => CMP. dCTP + Cytidine <=> dCDP + CMP (R02371). Catalysed by uridine kinase: Theba_0364, Theba_1460.
- Cytidine => CMP. dUTP + Cytidine <=> dUDP + CMP (R02372). Catalysed by uridine kinase: Theba_0364, Theba_1460.
- CTP => dCTP. CTP + Formate <=> dCTP + CO2 + H2O (R11636, EC 1.1.98.6). Catalysed by ribonucleoside-triphosphate reductase (formate): Theba_0758.
- 2',3'-Cyclic UMP => 3'-UMP. 2',3'-Cyclic UMP + H2O <=> 3'-UMP (R03538, EC 3.1.4.16). Catalysed by 2',3'-cyclic-nucleotide 2'-phosphodiesterase / 3'-nucleotidase: Theba_1020, Theba_1358.
- 3'-UMP => Uridine. 3'-UMP + H2O <=> Uridine + Orthophosphate (R01877, EC 3.1.3.6). Catalysed by 2',3'-cyclic-nucleotide 2'-phosphodiesterase / 3'-nucleotidase: Theba_1020, Theba_1358; 5'/3'-nucleotidase: Theba_0927, Theba_1540.
- 2',3'-Cyclic CMP => 3'-CMP. 2',3'-Cyclic CMP + H2O <=> 3'-CMP (R03929, EC 3.1.4.16). Catalysed by 2',3'-cyclic-nucleotide 2'-phosphodiesterase / 3'-nucleotidase: Theba_1020, Theba_1358.
- 3'-CMP => Cytidine. 3'-CMP + H2O <=> Cytidine + Orthophosphate (R02370, EC 3.1.3.6). Catalysed by 2',3'-cyclic-nucleotide 2'-phosphodiesterase / 3'-nucleotidase: Theba_1020, Theba_1358; 5'/3'-nucleotidase: Theba_0927, Theba_1540.

Other genes on the map:
- Theba_0937: dihydroorotate dehydrogenase family protein

Modules complete in this genome:
- Pyrimidine ribonucleotide biosynthesis, UMP => UDP/UTP,CDP/CTP (M00052)
